Organism: Thermococcus nautili. Proteins placed by automatic annotation (unreviewed entries).

Sub-pathway: S-methyl-5-thio-alpha-D-ribose 1-phosphate from S-methyl-5'-thioadenosine (phosphorylase route)
Step 1 of 1: S-methyl-5'-thioadenosine phosphorylase (EC 2.4.2.28). Genes: mtnP (BD01_1812, W8P784)
  S-methyl-5'-thioadenosine + phosphate = 5-(methylsulfanyl)-alpha-D-ribose 1-phosphate + adenine [RHEA:11852]

Pathway: L-methionine biosynthesis via salvage pathway (amino-acid biosynthesis) in Thermococcus nautili.
